Histidine metabolism - Pseudoalteromonas spongiae
KEGG pathway pspo00340
Organism: Pseudoalteromonas spongiae (Prokaryotes > Bacteria > other Gammaproteobacteria > Pseudoalteromonas)
Genes are placed on KEGG's reference pathway by orthology. The organism may not use every step.
Class: Metabolism > Amino acid metabolism

[Histidine biosynthesis, PRPP => histidine (module M00026, complete in this genome)]
(1) 5-Phospho-alpha-D-ribose 1-diphosphate <=> 1-(5-Phospho-D-ribosyl)-ATP. 1-(5-Phospho-D-ribosyl)-ATP + Diphosphate <=> ATP + 5-Phospho-alpha-D-ribose 1-diphosphate (R01071, EC 2.4.2.17). Catalysed by ATP phosphoribosyltransferase: hisG (PSPO_b0924).
(2) 1-(5-Phospho-D-ribosyl)-ATP => Phosphoribosyl-AMP. 1-(5-Phospho-D-ribosyl)-ATP + H2O <=> Phosphoribosyl-AMP + Diphosphate (R04035, EC 3.6.1.31). Catalysed by phosphoribosyl-AMP cyclohydrolase / phosphoribosyl-ATP pyrophosphohydrolase: hisIE (PSPO_b0931).
(3) Phosphoribosyl-AMP => 5-(5-Phospho-D-ribosylaminoformimino)-1-(5-phosphoribosyl)-imidazole-4-carboxamide. Phosphoribosyl-AMP + H2O <=> 5-(5-Phospho-D-ribosylaminoformimino)-1-(5-phosphoribosyl)-imidazole-4-carboxamide (R04037, EC 3.5.4.19). Catalysed by phosphoribosyl-AMP cyclohydrolase / phosphoribosyl-ATP pyrophosphohydrolase: hisIE.
(4) 5-(5-Phospho-D-ribosylaminoformimino)-1-(5-phosphoribosyl)-imidazole-4-carboxamide <=> N-(5'-Phospho-D-1'-ribulosylformimino)-5-amino-1-(5''-phospho-D-ribosyl)-4-imidazolecarboxamide (R04640, EC 5.3.1.16). Catalysed by phosphoribosylformimino-5-aminoimidazole carboxamide ribotide isomerase: hisA (PSPO_b0929).
(5) N-(5'-Phospho-D-1'-ribulosylformimino)-5-amino-1-(5''-phospho-D-ribosyl)-4-imidazolecarboxamide => D-erythro-1-(Imidazol-4-yl)glycerol 3-phosphate. N-(5'-Phospho-D-1'-ribulosylformimino)-5-amino-1-(5''-phospho-D-ribosyl)-4-imidazolecarboxamide + L-Glutamine <=> D-erythro-1-(Imidazol-4-yl)glycerol 3-phosphate + 1-(5'-Phosphoribosyl)-5-amino-4-imidazolecarboxamide + L-Glutamate (R04558, EC 4.3.2.10). Catalysed by imidazole glycerol-phosphate synthase subunit HisF: hisF (PSPO_b0930); imidazole glycerol-phosphate synthase subunit HisH: hisH (PSPO_b0928).
(6) D-erythro-1-(Imidazol-4-yl)glycerol 3-phosphate => 3-(Imidazol-4-yl)-2-oxopropyl phosphate. D-erythro-1-(Imidazol-4-yl)glycerol 3-phosphate <=> 3-(Imidazol-4-yl)-2-oxopropyl phosphate + H2O (R03457, EC 4.2.1.19). Catalysed by imidazoleglycerol-phosphate dehydratase / histidinol-phosphatase: hisB (PSPO_b0927).
(7) 3-(Imidazol-4-yl)-2-oxopropyl phosphate <=> L-Histidinol phosphate. L-Histidinol phosphate + 2-Oxoglutarate <=> 3-(Imidazol-4-yl)-2-oxopropyl phosphate + L-Glutamate (R03243, EC 2.6.1.9). Catalysed by histidinol-phosphate aminotransferase: hisC (PSPO_b0926).
(8) L-Histidinol phosphate => L-Histidinol. L-Histidinol phosphate + H2O <=> L-Histidinol + Orthophosphate (R03013, EC 3.1.3.15). Catalysed by imidazoleglycerol-phosphate dehydratase / histidinol-phosphatase: hisB.
(9) L-Histidinol => L-Histidinal. L-Histidinol + NAD+ <=> L-Histidinal + NADH + H+ (R03012, EC 1.1.1.23). Catalysed by histidinol dehydrogenase: hisD (PSPO_b0925).
(10) L-Histidinal => L-Histidine. L-Histidinal + H2O + NAD+ <=> L-Histidine + NADH + H+ (R01163, EC 1.1.1.23). Catalysed by histidinol dehydrogenase: hisD.

[Histidine degradation, histidine => N-formiminoglutamate => glutamate (module M00045, complete in this genome)]
(1) L-Histidine => Urocanate. L-Histidine <=> Urocanate + Ammonia (R01168, EC 4.3.1.3). Catalysed by histidine ammonia-lyase: hutH (PSPO_b0029), hutH (PSPO_b0582).
(2) Urocanate => 4-Imidazolone-5-propanoate. 4-Imidazolone-5-propanoate <=> Urocanate + H2O (R02914, EC 4.2.1.49). Catalysed by urocanate hydratase: hutU (PSPO_b0030).
(3) 4-Imidazolone-5-propanoate => N-Formimino-L-glutamate. 4-Imidazolone-5-propanoate + H2O <=> N-Formimino-L-glutamate (R02288, EC 3.5.2.7). Catalysed by imidazolonepropionase: hutI (PSPO_a2867).
(4) N-Formimino-L-glutamate => N-Formyl-L-glutamate. Reaction R02286. No gene is listed for this step.
(5) N-Formyl-L-glutamate => L-Glutamate. Reaction R00525. No gene is listed for this step.
* Alternative to steps 4-5: N-Formimino-L-glutamate => L-Glutamate. N-Formimino-L-glutamate + H2O <=> L-Glutamate + Formamide (R02285, EC 3.5.3.8). Catalysed by formiminoglutamase: hutG (PSPO_a2865).

[Modules complete in this genome]
* Histidine biosynthesis, PRPP => histidine (M00026)
* Histidine degradation, histidine => N-formiminoglutamate => glutamate (M00045)
